1-deoxy-D-xylulose 5-phosphate biosynthesis in Candidatus Pantoea edessiphila

Class: Metabolic intermediate biosynthesis. Proteins placed by automatic annotation (unreviewed entries).

Sub-pathway: 1-deoxy-D-xylulose 5-phosphate from D-glyceraldehyde 3-phosphate and pyruvate
Step 1 of 1: 1-deoxy-D-xylulose-5-phosphate synthase (EC 2.2.1.7). Genes: dxs (CRV10_03230, A0A2P5SVI0)
  D-glyceraldehyde 3-phosphate + pyruvate + H(+) = 1-deoxy-D-xylulose 5-phosphate + CO2 [RHEA:12605]
